Lipoprotein biosynthesis (signal peptide cleavage) in Thiopseudomonas alkaliphila

Class: Protein modification. Proteins placed by automatic annotation (unreviewed entries).

Other members. Genes: lspA (AKN88_08460, A0A0K1XF41)
